Amino acid metabolism > degradation > lysine > piperideine-6-carboxylate dehydrogenase
Vaccinium macrocarpon, MapMan bin assignment (PLAZA 5.0)

Identifier: 4.2.4.2
Parent bin: Amino acid metabolism > degradation > lysine

Genes assigned to this bin (1):
- vmacro22030
